A KEGG organism pathway
Organism: Gibbsiella quercinecans (Prokaryotes > Bacteria > Enterobacteria > Gibbsiella)
Derived from the reference map by orthology, which does not show that the pathway is active here.

## Reaction sequence 1 (genes listed for only part of it)
1) Ascorbate => L-Ascorbate 6-phosphate. Protein N(pi)-phospho-L-histidine + Ascorbate <=> Protein histidine + L-Ascorbate 6-phosphate (R07671, EC 2.7.1.194). Catalysed by ascorbate PTS system EIIA or EIIAB component: AWC35_09550, cmtB (AWC35_11105), AWC35_12525, AWC35_19670; ascorbate PTS system EIIB component: AWC35_09535, AWC35_11100, AWC35_12520, AWC35_19675; ascorbate PTS system EIIC component: AWC35_09540, AWC35_11095, AWC35_12515, AWC35_19680.
2) L-Ascorbate 6-phosphate => 3-Dehydro-L-gulonate 6-phosphate. Reaction R07677. No gene is listed for this step.
3) 3-Dehydro-L-gulonate 6-phosphate => L-Xylulose 5-phosphate. 3-Dehydro-L-gulonate 6-phosphate + H+ <=> L-Xylulose 5-phosphate + CO2 (R07125, EC 4.1.1.85). Catalysed by 3-dehydro-L-gulonate-6-phosphate decarboxylase: ulaD (AWC35_12530).
4) L-Xylulose 5-phosphate => L-Ribulose 5-phosphate. L-Ribulose 5-phosphate <=> L-Xylulose 5-phosphate (R03244, EC 5.1.3.22). Catalysed by L-ribulose-5-phosphate 3-epimerase: AWC35_12535.
5) L-Ribulose 5-phosphate <=> D-Xylulose 5-phosphate (R05850, EC 5.1.3.4). Catalysed by L-ribulose-5-phosphate 4-epimerase: araD (AWC35_05655), araD (AWC35_12540).

## Reaction sequence 2
1) UDP-glucose => UDP-glucuronate. UDP-glucose + H2O + 2 NAD+ <=> UDP-glucuronate + 2 NADH + 2 H+ (R00286, EC 1.1.1.22). Catalysed by UDPglucose 6-dehydrogenase: AWC35_00045.
2) UDP-glucuronate <=> UDP-D-galacturonate (R01385, EC 5.1.3.6). Catalysed by UDP-glucuronate 4-epimerase: AWC35_00040, AWC35_21585.

## Further reactions
L-Galactose => L-Galactono-1,4-lactone. L-Galactose + NAD+ <=> L-Galactono-1,4-lactone + NADH + H+ (R07675, EC 1.1.1.122). Catalysed by D-threo-aldose 1-dehydrogenase: AWC35_03305.
D-Glucuronolactone <=> D-Glucarate. D-Glucuronolactone + NAD+ + 2 H2O <=> D-Glucarate + NADH + H+ (R02957, EC 1.2.1.3). Catalysed by aldehyde dehydrogenase (NAD+): AWC35_03900, AWC35_08235.
2,5-Dioxopentanoate <=> 2-Oxoglutarate. 2,5-Dioxopentanoate + NADP+ + H2O <=> 2-Oxoglutarate + NADPH + H+ (R00264, EC 1.2.1.3). Catalysed by aldehyde dehydrogenase (NAD+): AWC35_03900, AWC35_08235.
5-Dehydro-4-deoxy-D-glucarate <=> 2-Hydroxy-3-oxopropanoate + Pyruvate. 5-Dehydro-4-deoxy-D-glucarate <=> Pyruvate + 2-Hydroxy-3-oxopropanoate (R02754, EC 4.1.2.20). Catalysed by 2-dehydro-3-deoxyglucarate aldolase: AWC35_02245, AWC35_22935.
2-Hydroxy-3-oxopropanoate + Pyruvate <=> 2-Dehydro-3-deoxy-D-glucarate (R03277, EC 4.1.2.20). Catalysed by 2-dehydro-3-deoxyglucarate aldolase: AWC35_02245, AWC35_22935.
D-Galactaro-1,4-lactone <=> 5-Dehydro-4-deoxy-D-glucarate (R10847, EC 5.5.1.27). Catalysed by D-galactarolactone cycloisomerase: AWC35_04195.
D-Galactarate <=> 5-Dehydro-4-deoxy-D-glucarate. D-Galactarate <=> 5-Dehydro-4-deoxy-D-glucarate + H2O (R05608, EC 4.2.1.42). Catalysed by L-talarate/galactarate dehydratase: AWC35_22925.

Name of this pathway: Ascorbate and aldarate metabolism - Gibbsiella quercinecans
KEGG pathway gqu00053
Class: Metabolism > Carbohydrate metabolism

## Modules complete in this genome
Ascorbate degradation, ascorbate => D-xylulose-5P (M00550)
UDP-GlcA/GalA biosynthesis, UDP-Glc => UDP-GlcA => UDP-GalA (M00999)
